A KEGG organism pathway
Organism: Kineothrix sp. MB12-C1 (Prokaryotes > Bacteria > Clostridia > Kineothrix)
Projected from a reference pathway through KEGG orthologs, so not all of it need apply to this organism.
Only part of this genome's gene assignments is listed here.

Genes:
* arsA (RBB56_16130): arsenite/tail-anchored protein-transporting ATPase [K01551; EC 7.3.2.7, 7.3.-.-]
* ffs (RBB56_08270): signal recognition particle 4.5S RNA [K01983]
* secA (RBB56_05505): preprotein translocase subunit SecA [K03070; EC 7.4.2.8]
* secE (RBB56_06210): preprotein translocase subunit SecE [K03073]
* secG (RBB56_17500): preprotein translocase subunit SecG [K03075]
* secY (RBB56_05975): preprotein translocase subunit SecY [K03076]
* lepB (RBB56_17885): signal peptidase I [K03100; EC 3.4.21.89]
* lepB (RBB56_17895): signal peptidase I [K03100; EC 3.4.21.89]
* ffh (RBB56_17850): signal recognition particle subunit SRP54 [K03106; EC 3.6.5.4]
* ftsY (RBB56_17820): fused signal recognition particle receptor [K03110]
* yajC (RBB56_16930): preprotein translocase subunit YajC [K03210]
* secD (RBB56_15350): SecD/SecF fusion protein [K12257]

Name of this pathway: Protein export - Kineothrix sp. MB12-C1
KEGG pathway kib03060
Class: Genetic Information Processing > Folding, sorting and degradation

The protein export is the active transport of proteins from the cytoplasm to the exterior of the cell, or to the periplasmic compartment in Gram-negative bacteria. The sec dependent pathway is the general protein export system that transports newly synthesized proteins into or across the cell membrane. The translocation channel is formed from a conserved trimeric membrane protein complex, called the Sec61/SecY complex. The twin-arginine translocation (Tat) pathway is another protein transport system that transports folded proteins in bacteria, archaea, and chloroplasts. Many Tat systems comprise three functionally different membrane proteins, TatA, TatB, and TatC, but TatA and TatE seem to have overlapping functions, with TatA having by far the more important role.
